# Redox homeostasis > ascorbate-based redox regulation > ascorbate metabolism > ascorbate transporter

Organism: Eragrostis curvula
Source: MapMan bin assignment (PLAZA 5.0)

Genes assigned to this bin (3):
- EJB05_15930
- EJB05_32410
- EJB05_15903

Identifier: 10.5.6.3
Parent bin: Redox homeostasis > ascorbate-based redox regulation > ascorbate metabolism
